A KEGG organism pathway
Organism: Yersinia fenwicki NZRM 4767
Projected from a reference pathway through KEGG orthologs, so not all of it need apply to this organism.
Only part of this genome's gene assignments is listed here.

Reaction sequence 1
1. Acetyl-CoA <=> Acetyl phosphate. Acetyl-CoA + Orthophosphate <=> CoA + Acetyl phosphate (R00230, EC 2.3.1.8). Catalysed by phosphate acetyltransferase: pta (ACF3VQ_06920).
2. Acetyl phosphate <=> Acetate. ATP + Acetate <=> ADP + Acetyl phosphate (R00315, EC 2.7.2.1). Catalysed by acetate kinase: ackA (ACF3VQ_06925).

Reaction sequence 2 (genes listed for only part of it)
1. Acetyl-CoA => Pyruvate. 2 Reduced ferredoxin + Acetyl-CoA + CO2 + 2 H+ <=> 2 Oxidized ferredoxin + Pyruvate + CoA (R01196, EC 1.2.7.1). Catalysed by pyruvate-ferredoxin/flavodoxin oxidoreductase: nifJ (ACF3VQ_10495). Alternatively: Pyruvate + CoA + Oxidized flavodoxin <=> Acetyl-CoA + CO2 + Reduced flavodoxin (R10866, EC 1.2.8.1). Catalysed by pyruvate-ferredoxin/flavodoxin oxidoreductase: nifJ.
2. Pyruvate => Phosphoenolpyruvate. Reaction R00199 or R00206.
3. Phosphoenolpyruvate => Oxaloacetate. Orthophosphate + Oxaloacetate <=> H2O + Phosphoenolpyruvate + CO2 (R00345, EC 4.1.1.31). Catalysed by phosphoenolpyruvate carboxylase: ppc (ACF3VQ_20495).
4. Oxaloacetate => (S)-Malate. Reaction R00342.
5. (S)-Malate <=> Fumarate. (S)-Malate <=> Fumarate + H2O (R01082, EC 4.2.1.2). Catalysed by fumarate hydratase, class II: fumC (ACF3VQ_10095).
6. Fumarate <=> Succinate. Quinone + Succinate <=> Hydroquinone + Fumarate (R02164, EC 1.3.5.1). Catalysed by succinate dehydrogenase flavoprotein subunit: frdA (ACF3VQ_18930); succinate dehydrogenase subunit C: frdC (ACF3VQ_18940); succinate dehydrogenase subunit D: frdD (ACF3VQ_18945).
7. Succinate => Succinyl-CoA. ATP + Succinate + CoA <=> ADP + Orthophosphate + Succinyl-CoA (R00405, EC 6.2.1.5). Catalysed by succinyl-CoA synthetase alpha subunit: sucD (ACF3VQ_14480); succinyl-CoA synthetase beta subunit: sucC (ACF3VQ_14485).
8. Succinyl-CoA => 2-Oxoglutarate. Reaction R01197.
9. 2-Oxoglutarate => Isocitrate. Isocitrate + NADP+ <=> 2-Oxoglutarate + CO2 + NADPH + H+ (R00267, EC 1.1.1.42). Catalysed by isocitrate dehydrogenase: icd (ACF3VQ_08455).
10. Isocitrate => cis-Aconitate. Isocitrate <=> cis-Aconitate + H2O (R01900, EC 4.2.1.3). Catalysed by aconitate hydratase 2 / 2-methylisocitrate dehydratase: acnB (ACF3VQ_17195).
11. cis-Aconitate => Citrate. Citrate <=> cis-Aconitate + H2O (R01325, EC 4.2.1.3). Catalysed by aconitate hydratase 2 / 2-methylisocitrate dehydratase: acnB.
12. Citrate => (3S)-Citryl-CoA. Reaction R01322.
13. (3S)-Citryl-CoA => Oxaloacetate + Acetyl-CoA. Reaction R00354.

Further reactions
Acetyl-CoA => Malonyl-CoA. ATP + Acetyl-CoA + HCO3- <=> ADP + Orthophosphate + Malonyl-CoA (R00742, EC 6.4.1.2). Catalysed by acetyl-CoA carboxylase, biotin carboxylase subunit: accC (ACF3VQ_01775); acetyl-CoA carboxylase carboxyl transferase subunit beta: accD (ACF3VQ_06830).
(R)-Methylmalonyl-CoA <=> Succinyl-CoA (R00833, EC 5.4.99.2). Catalysed by methylmalonyl-CoA mutase: scpA (ACF3VQ_09565).
CO2 => Formate. CO2 + Hydrogen <=> Formate (R12754, EC 1.17.98.5). Catalysed by formate dehydrogenase (hydrogenase) / hydrogen-dependent carbon dioxide reductase: fdhF (ACF3VQ_13780).
10-Formyltetrahydrofolate => 5,10-Methenyltetrahydrofolate. 5,10-Methenyltetrahydrofolate + H2O <=> 10-Formyltetrahydrofolate + H+ (R01655, EC 3.5.4.9). Catalysed by methylenetetrahydrofolate dehydrogenase (NADP+) / methenyltetrahydrofolate cyclohydrolase: folD (ACF3VQ_14975).
5,10-Methenyltetrahydrofolate => 5,10-Methylenetetrahydrofolate. 5,10-Methylenetetrahydrofolate + NADP+ <=> 5,10-Methenyltetrahydrofolate + NADPH (R01220, EC 1.5.1.5). Catalysed by methylenetetrahydrofolate dehydrogenase (NADP+) / methenyltetrahydrofolate cyclohydrolase: folD.
Acetate => Acetyl-CoA. ATP + Acetate + CoA <=> AMP + Diphosphate + Acetyl-CoA (R00235, EC 6.2.1.1). Catalysed by acetyl-CoA synthetase: acs (ACF3VQ_19435).

This pathway is Carbon fixation pathways in prokaryotes - Yersinia fenwicki NZRM 4767.
KEGG pathway yfe00720
Class: Metabolism > Energy metabolism

Modules complete in this genome
Phosphate acetyltransferase-acetate kinase pathway, acetyl-CoA => acetate (M00579)
